One subsystem of Gut microbiome atlas model msp_0717, a genome-scale metabolic model of unclassified Ruminococcus (metagenomic species pangenome msp_0717): 12 reactions.
The model file names no subsystems; reactions are grouped by the subsystem or pathway that their identifiers have in BiGG, VMH, KEGG or MetaCyc, so a group may be only a fragment of its pathway.

1. GTP:alpha-D-mannose-1-phosphate guanylyltransferase, EC 2.7.7.13
   GTP + D-Mannose1-phosphate ⇌ PPi + GDP-mannose  (cytosol)

2. GDPmannose 4,6-hydro-lyase, EC 4.2.1.47
   GDP-mannose → H2O + GDP-4-dehydro-D-rhamnose  (cytosol)

3. GDP-6-deoxy-D-mannose:NAD+ 4-oxidoreductase, EC 1.1.1.187, 1.1.1.281
   NADH + H+ + GDP-4-dehydro-D-rhamnose → NAD + GDP-D-rhamnose  (cytosol)

4. GDP-6-deoxy-D-mannose:NADP+ 4-oxidoreductase, EC 1.1.1.187, 1.1.1.281
   NADP + GDP-D-rhamnose ⇌ NADPH + H+ + GDP-4-dehydro-D-rhamnose  (cytosol)

5. ATP:L-rhamnulose 1-phosphotransferase, EC 2.7.1.5
   ATP + L-Rhamnulose ⇌ ADP + L-Rhamnulose 1-phosphate  (cytosol)

6. L-Fucose ketol-isomerase, EC 5.3.1.25
   L-Fucose ⇌ L-Fuculose  (cytosol)

7. ATP:L-fuculose 1-phosphotransferase, EC 2.7.1.51
   ATP + L-Fuculose → ADP + L-Fuculose1-phosphate  (cytosol)

8. L-Fuculose-1-phosphate lactaldehyde-lyase, EC 4.1.2.17
   L-Fuculose1-phosphate ⇌ Glycerone-phosphate + L-Lactaldehyde  (cytosol)

9. Protein-N(pai)-phosphohistidine:sugar N(pai)-phosphotransferase, EC 2.7.1.69
   H+ + D-Mannose + Protein N-pros-phosphohistidine → D-mannose-6-phosphate + Protein histidine  (cytosol)

10. Protein-N(pai)-phosphohistidine:sugar N(pai)-phosphotransferase, EC 2.7.1.69
   H+ + D-Fructose + Protein N-pros-phosphohistidine → D-fructose-1-phosphate + Protein histidine  (cytosol)

11. ATP:D-fructose-1-phosphate 6-phosphotransferase, EC 2.7.1.56
   ATP + D-fructose-1-phosphate → ADP + D-fructose-1,6-bisphosphate  (cytosol)

12. D-Fructose 1-phosphate D-glyceraldehyde-3-phosphate-lyase, EC 4.1.2.13
   D-fructose-1-phosphate → Glycerone-phosphate + D-Glyceraldehyde  (cytosol)

Subsystem: Fructose and mannose metabolism